Arginine and proline metabolism in Enterococcus canis NBRC 100695
Subsystem of EMBL GEMs Enterococcus canis NBRC 100695, a genome-scale metabolic model of Enterococcus canis NBRC 100695. It holds 9 reactions and 7 genes.
The model file names no subsystems; reactions are grouped by the subsystem or pathway that their identifiers have in BiGG, VMH, KEGG or MetaCyc, so a group may be only a fragment of its pathway.

- L-Aspartate + ATP + L-Citrulline => AMP + N(omega)-(L-Arginino)succinate + H+ + Diphosphate in the cytosol. Argininosuccinate synthase (EC 6.3.4.5), encoded by WP_067395013.1.
- N(omega)-(L-Arginino)succinate <=> L-Arginine + Fumarate in the cytosol. Argininosuccinate lyase (EC 4.3.2.1), encoded by WP_067395016.1.
- 2 ATP + L-Glutamine + H2O + Bicarbonate => 2 ADP + Carbamoyl phosphate + L-Glutamate + 2 H+ + Phosphate in the cytosol. Carbamoyl-phosphate synthase (glutamine-hydrolysing) (EC 6.3.5.5), encoded by WP_067389370.1 and WP_067389376.1.
- ATP + L-Glutamate => ADP + L-Glutamate 5-phosphate in the cytosol. Glutamate 5-kinase (EC 2.7.2.11), encoded by WP_067393507.1.
- L-Glutamate 5-phosphate + H+ + NADPH => L-Glutamate 5-semialdehyde + NADP+ + Phosphate in the cytosol. Glutamate-5-semialdehyde dehydrogenase (EC 1.2.1.41), encoded by WP_067393510.1.
- L-Glutamate 5-semialdehyde => 1-Pyrroline-5-carboxylate + H+ + H2O in the cytosol. L-glutamate 5-semialdehyde dehydratase (spontaneous), spontaneous (no gene).
- 1-Pyrroline-5-carboxylate + 2 H+ + NADPH => NADP+ + L-Proline in the cytosol. Pyrroline-5-carboxylate reductase (EC 1.5.1.2), encoded by WP_067395034.1.
- 1-Pyrroline-5-carboxylate + 2 H+ + NADH => NAD+ + L-Proline in the cytosol. Pyrroline-5-carboxylate reductase(nadh) (EC 1.5.99.8), encoded by WP_067395034.1.
- H+ + NADH + Succinic semialdehyde <=> Gamma-hydroxybutyrate + NAD+ in the cytosol. Gamma-hydroxybutyrate dehydrogenase (NADH) (EC 1.1.1.61), no gene assigned.

Genes: WP_067395016.1, WP_067395013.1, WP_067389370.1, WP_067389376.1, WP_067393510.1, WP_067393507.1, WP_067395034.1